Organism: Mus musculus (translated from human by orthology)
Evidence: text mining, prediction, high-throughput screens or automatic expansion of pathway diagrams; not curated as such by hand

Text-mined or predicted regulation:
- Transcription factors without a cited paper, each regulates transcription of [this gene product]: Cebpa, Ctcf, Sox2, Tfap2c [PAZAR, DoRothEA confidence D]; Cebpb, Ep300, Gata2, Gtf2b, Jun, Junb, Jund, Max, Spi1, Tal1, Tbp [ENCODE-distal]; E2f4 [ENCODE-proximal]; Hnf4a [ENCODE-proximal, PAZAR, DoRothEA confidence D]

Target: Afmid
Identifier: Q8K4H1
Protein name: Kynurenine formamidase